Organism: Thalassoglobus polymorphus. Proteins placed by automatic annotation (unreviewed entries).

Sub-pathway: malonyl-CoA from acetyl-CoA
Step 1 of 1: biotin carboxylase (EC 6.3.4.14). Genes: accC (Mal48_01110, A0A517QGX3)
  N(6)-biotinyl-L-lysyl-[protein] + hydrogencarbonate + ATP = N(6)-carboxybiotinyl-L-lysyl-[protein] + ADP + phosphate + H(+) [RHEA:13501]
Step 1 of 1: acetyl-CoA carboxytransferase (EC 2.1.3.15). Genes: accD (Mal48_05540, A0A517QI57), accA (Mal48_13130, A0A517QKA7)
  N(6)-carboxybiotinyl-L-lysyl-[protein] + acetyl-CoA = N(6)-biotinyl-L-lysyl-[protein] + malonyl-CoA [RHEA:54728]

Pathway: malonyl-CoA biosynthesis (lipid metabolism) in Thalassoglobus polymorphus.
